Aminoacyl-tRNA biosynthesis - Phreatobacter aquaticus
KEGG pathway paqt00970
Organism: Phreatobacter aquaticus (Prokaryotes > Bacteria > Alphaproteobacteria > Phreatobacter)
Derived from the reference map by orthology, which does not show that the pathway is active here.
Only part of this genome's gene assignments is listed here.
Class: Genetic Information Processing > Translation

Reactions
  L-Tyrosine => L-Tyrosyl-tRNA(Tyr). ATP + L-Tyrosine + tRNA(Tyr) <=> AMP + Diphosphate + L-Tyrosyl-tRNA(Tyr) (R02918, EC 6.1.1.1). Catalysed by tyrosyl-tRNA synthetase: E8L99_14510.
  L-Alanine => L-Alanyl-tRNA. ATP + L-Alanine + tRNA(Ala) <=> AMP + Diphosphate + L-Alanyl-tRNA (R03038, EC 6.1.1.7). Catalysed by alanyl-tRNA synthetase: alaS (E8L99_20830).
  L-Arginine => L-Arginyl-tRNA(Arg). ATP + L-Arginine + tRNA(Arg) <=> AMP + Diphosphate + L-Arginyl-tRNA(Arg) (R03646, EC 6.1.1.19). Catalysed by arginyl-tRNA synthetase: E8L99_16680.
  L-Asparaginyl-tRNA(Asn) => L-Aspartyl-tRNA(Asn). L-Asparaginyl-tRNA(Asn) + L-Glutamate + Orthophosphate + ADP <=> L-Aspartyl-tRNA(Asn) + L-Glutamine + ATP + H2O (R04212, EC 6.3.5.6). Catalysed by aspartyl-tRNA(Asn)/glutamyl-tRNA(Gln) amidotransferase subunit A: E8L99_03550, E8L99_13310, E8L99_14610, E8L99_18025, E8L99_19190, E8L99_20230, gatA (E8L99_20320), E8L99_21540, E8L99_21545, E8L99_21870; aspartyl-tRNA(Asn)/glutamyl-tRNA(Gln) amidotransferase subunit B: gatB (E8L99_20300); aspartyl-tRNA(Asn)/glutamyl-tRNA(Gln) amidotransferase subunit C: gatC (E8L99_20325).
  L-Cysteine => L-Cysteinyl-tRNA(Cys). ATP + L-Cysteine + tRNA(Cys) <=> AMP + Diphosphate + L-Cysteinyl-tRNA(Cys) (R03650, EC 6.1.1.16). Catalysed by cysteinyl-tRNA synthetase: E8L99_14175.
  Glutaminyl-tRNA => L-Glutamyl-tRNA(Gln). Glutaminyl-tRNA + L-Glutamate + Orthophosphate + ADP <=> L-Glutamyl-tRNA(Gln) + L-Glutamine + ATP + H2O (R03905, EC 6.3.5.7). Catalysed by aspartyl-tRNA(Asn)/glutamyl-tRNA(Gln) amidotransferase subunit A: E8L99_03550, E8L99_13310, E8L99_14610, E8L99_18025, E8L99_19190, E8L99_20230, gatA, E8L99_21540, E8L99_21545, E8L99_21870; aspartyl-tRNA(Asn)/glutamyl-tRNA(Gln) amidotransferase subunit B: gatB; aspartyl-tRNA(Asn)/glutamyl-tRNA(Gln) amidotransferase subunit C: gatC.
  Glycine => Glycyl-tRNA(Gly). ATP + Glycine + tRNA(Gly) <=> AMP + Diphosphate + Glycyl-tRNA(Gly) (R03654, EC 6.1.1.14). Catalysed by glycyl-tRNA synthetase alpha chain: E8L99_22045; glycyl-tRNA synthetase beta chain: E8L99_22055.
  L-Histidine => L-Histidyl-tRNA(His). ATP + L-Histidine + tRNA(His) <=> AMP + Diphosphate + L-Histidyl-tRNA(His) (R03655, EC 6.1.1.21). Catalysed by histidyl-tRNA synthetase: E8L99_08985.
  L-Isoleucine => L-Isoleucyl-tRNA(Ile). ATP + L-Isoleucine + tRNA(Ile) <=> AMP + Diphosphate + L-Isoleucyl-tRNA(Ile) (R03656, EC 6.1.1.5). Catalysed by isoleucyl-tRNA synthetase: E8L99_13485.
  L-Leucine => L-Leucyl-tRNA. ATP + L-Leucine + tRNA(Leu) <=> AMP + Diphosphate + L-Leucyl-tRNA (R03657, EC 6.1.1.4). Catalysed by leucyl-tRNA synthetase: E8L99_05530.
  L-Lysine => L-Lysyl-tRNA. ATP + L-Lysine + tRNA(Lys) <=> AMP + Diphosphate + L-Lysyl-tRNA (R03658, EC 6.1.1.6). Catalysed by lysyl-tRNA synthetase, class I: E8L99_08505.
  L-Methionine => L-Methionyl-tRNA. ATP + L-Methionine + tRNA(Met) <=> AMP + Diphosphate + L-Methionyl-tRNA (R03659, EC 6.1.1.10). Catalysed by methionyl-tRNA synthetase: E8L99_17720.
  L-Methionyl-tRNA + 10-Formyltetrahydrofolate <=> Tetrahydrofolate + N-Formylmethionyl-tRNA (R03940, EC 2.1.2.9). Catalysed by methionyl-tRNA formyltransferase: E8L99_00505, E8L99_07060.
  L-Phenylalanine => L-Phenylalanyl-tRNA(Phe). ATP + L-Phenylalanine + tRNA(Phe) <=> AMP + Diphosphate + L-Phenylalanyl-tRNA(Phe) (R03660, EC 6.1.1.20). Catalysed by phenylalanyl-tRNA synthetase alpha chain: pheS (E8L99_11605); phenylalanyl-tRNA synthetase beta chain: E8L99_11595.
  L-Proline => L-Prolyl-tRNA(Pro). ATP + L-Proline + tRNA(Pro) <=> AMP + Diphosphate + L-Prolyl-tRNA(Pro) (R03661, EC 6.1.1.15). Catalysed by prolyl-tRNA synthetase: E8L99_18870.
  L-Serine => L-Seryl-tRNA(Ser). ATP + L-Serine + tRNA(Ser) <=> AMP + Diphosphate + L-Seryl-tRNA(Ser) (R03662, EC 6.1.1.11). Catalysed by seryl-tRNA synthetase: serS (E8L99_16885).
  L-Threonine => L-Threonyl-tRNA(Thr). ATP + L-Threonine + tRNA(Thr) <=> AMP + Diphosphate + L-Threonyl-tRNA(Thr) (R03663, EC 6.1.1.3). Catalysed by threonyl-tRNA synthetase: thrS (E8L99_15470).
  L-Tryptophan => L-Tryptophanyl-tRNA(Trp). ATP + L-Tryptophan + tRNA(Trp) <=> AMP + Diphosphate + L-Tryptophanyl-tRNA(Trp) (R03664, EC 6.1.1.2). Catalysed by tryptophanyl-tRNA synthetase: trpS (E8L99_06925).
  L-Valine => L-Valyl-tRNA(Val). ATP + L-Valine + tRNA(Val) <=> AMP + Diphosphate + L-Valyl-tRNA(Val) (R03665, EC 6.1.1.9). Catalysed by valyl-tRNA synthetase: E8L99_16640.
  L-Aspartate => L-Aspartyl-tRNA(Asp). tRNA(Asp) + L-Aspartate + ATP <=> L-Aspartyl-tRNA(Asp) + Diphosphate + AMP (R05577, EC 6.1.1.12). Catalysed by aspartyl-tRNA synthetase: aspS (E8L99_19340).
  L-Glutamate => L-Glutamyl-tRNA(Glu). tRNA(Glu) + L-Glutamate + ATP <=> L-Glutamyl-tRNA(Glu) + Diphosphate + AMP (R05578, EC 6.1.1.17). Catalysed by glutamyl-tRNA synthetase: E8L99_17900.
  L-Serine => L-Seryl-tRNA(Sec). ATP + L-Serine + tRNA(Sec) <=> AMP + Diphosphate + L-Seryl-tRNA(Sec) (R08218, EC 6.1.1.11). Catalysed by seryl-tRNA synthetase: serS.

Other genes on the map
  E8L99_01050: tRNA-Arg [K14219]
  E8L99_18985: tRNA-Asp [K14221]
